Cytokinins 9-N-glucoside biosynthesis

Organism: Zea mays
Source: Plant Reactome R-ZMA-1119375; GO: cytokinin biosynthetic process (GO:0009691)

Inferred computationally, by protein orthology, from the curated rice pathway; names of forms and residue numbers follow that pathway's proteins.

Parent pathway: Hormone signaling, transport, and metabolism

Steps (the source gives no order):

(1) trans-zeatin+UDP-D-glucose->trans-zeatin-9-N-glucoside+UDP
trans-zeatin + UDP-Glc => trans-zeatin-9-N-glucoside + UDP
Location: cytosol
Where:
  UDP-Glc = UDP-alpha-D-glucose(2-)
  trans-zeatin-9-N-glucoside = 9-(alpha-D-glucosyl)-trans-zeatin

(2) dihydrozeatin+UDP-D-glucose->dihydrozeatin-9-N-glucoside+UDP
dihydrozeatin + UDP-Glc => dihydrozeatin-9-N-glucoside + UDP
Location: cytosol
Where:
  dihydrozeatin-9-N-glucoside = 9-(alpha-D-glucosyl)dihydrozeatin

(3) isopentenyladenine+UDP-D-glucose->isopentenyladenine-9-N-glucoside+UDP
isopentenyladenine + UDP-Glc => isopentenyladenine-9-N-glucoside + UDP
Location: cytosol
Catalysed by: UDP glucosyltransferase, hexosyltransferase activity (EC 2.4.1)
Where:
  isopentenyladenine = N(6)-dimethylallyladenine
  isopentenyladenine-9-N-glucoside = 9-(alpha-D-glucosyl)-N(6)-isopentenyladenine
  UDP glucosyltransferase = any of LOC100280143, LOC100194073, LOC103649679

(4) benzyladenine+UDP-D-glucose->benzyladenine-9-N-glucoside+UDP
benzyladenine + UDP-Glc => benzyladenine-9-N-glucoside + UDP
Location: cytosol
Where:
  benzyladenine = N-benzyladenine
  benzyladenine-9-N-glucoside = N-benzyl-9-(alpha-D-glucosyl)adenine

(5) kinetin+UDP-D-glucose->kinetin-9-N-glucoside+UDP
kinetin + UDP-Glc => kinetin-9-N-glucoside + UDP
Location: cytosol
Where:
  kinetin-9-N-glucoside = 9-(alpha-D-glucosyl)kinetin

(6) cis-zeatin+UDP-D-glucose->cis-zeatin-9-N-glucoside+UDP
cis-zeatin + UDP-Glc => cis-zeatin-9-N-glucoside + UDP
Location: cytosol
Where:
  cis-zeatin-9-N-glucoside = 9-(alpha-D-glucosyl)-cis-zeatin

Participating genes (3): LOC100194073, LOC100280143, LOC103649679